Fatty acid metabolism in Haliaeetus albicilla

Class: Lipid metabolism. Proteins placed by automatic annotation (unreviewed entries).

Member. Genes: Acot11 (HALALB_R05876, A0A7K7NQ49)
  butanoyl-CoA + H2O = butanoate + CoA + H(+) [RHEA:40111]
Member: acetyl-CoA hydrolase (EC 3.1.2.1). Genes: Acot12 (HALALB_R01381, A0A7K7NUL8)
  butanoyl-CoA + H2O = butanoate + CoA + H(+) [RHEA:40111]
  acetyl-CoA + H2O = acetate + CoA + H(+) [RHEA:20289]
  hexanoyl-CoA + H2O = hexanoate + CoA + H(+) [RHEA:40115]
Other members. Genes: Tmem189 (HALALB_R02023, A0A7K7MXV4)
